A KEGG organism pathway
Organism: Rickettsia massiliae MTU5 (Prokaryotes > Bacteria > Alphaproteobacteria > Rickettsia)
The steps and any description are KEGG's general ones. This genome's genes are matched to them by orthology.

## Genes
- mraY1 (RMA_0942): Phospho-N-acetylmuramoyl-pentapeptide-transferase [K01000; EC 2.7.8.13]
- alr (RMA_0134): Alanine racemase [K01775; EC 5.1.1.1]
- ddlB (RMA_0341): D-alanine--D-alanine ligase [K01921; EC 6.3.2.4]
- murF (RMA_0943): UDP-N-acetylmuramoylalanyl-D-glutamyl-2,6-diaminopimelate--D-alanyl-D-alanyl ligase [K01929; EC 6.3.2.10]
- murG (RMA_0579): UDP-N-acetylglucosamine--N-acetylmuramyl-(pentapeptide) pyrophosphoryl-undecaprenol N-acetylglucosamine transferase [K02563; EC 2.4.1.227]

The pathway described above: Vancomycin resistance - Rickettsia massiliae MTU5
KEGG pathway rms01502
Class: Human Diseases > Drug resistance: antimicrobial

Vancomycin (VCM) is a glycopeptide antibiotic agent that inhibits the synthesis of peptidolgycan in the production of bacterial cell walls. It is active in most Gram-positive bacteria and acts by binding to the D-Ala-D-Ala C-terminus of pentapeptide, thus blocking the addition of subunits to the peptidoglycan backbone. The resistance to VCM was first described among enterococci in the late 1980s in Europe. Subsequently, vancomycin-resistant enteococci (VRE) have been observed in many countries. The genes encoding resistance are carried on plasmids that can tranfer themselves from cell to cell and on tranponsons that can jump from plamids to the chromosome. Up to now, at least six resistance operon types are characterized, namely VanA, VanB, VanC, VanD, VanE and VanG. The VanA and VanB operons are detected on plasmids or in the chromosome, whereas the rest are found in the chromosome. In addition, Streptomyces, which is non-pathogenic, non-glycopeptide-producing actinomycete, also shows high-level resistance to VCM. In Streptomyces, novel genes (vanK and vanJ) are characterized with no counterparts found in the resistance clusters of pathogenic bacteria. The expression of vancomycin resistance pathway is induced by the VanS-VanR two component system, and D-Ala-D-Lac or D-Ala-D-Ser dipsipeptides are formed in place of D-Ala-D-Ala dipeptide. Thus, VCM cannot bind to pentadepsipeptide[D-Lac] or pentadepsipeptide[D-Ser]. The D-Ala-D-Lac variation shows high levels of resistance to VCM, especially in VanA type, wheras the D-Ala-D-Ser variation shows low levels of resistance. The modified pepidoglycan can interact with cross-linking enzymes (PBPs), thus cell wall is successfully formed.
